# Carbohydrate metabolism > starch metabolism > degradation > hydrolysis and phosphorolysis > amylase activities > beta amylase

Organism: Zea mays
Source: MapMan bin assignment (MapMan store resource 537)

Genes assigned to this bin (7):
- LOC100278364 (uncharacterized LOC100278364)
- LOC100281141 (beta-amylase)
- LOC100281767 (uncharacterized LOC100281767)
- LOC100382206 (beta-amylase)
- LOC100502394 (Beta-amylase 3 chloroplastic)
- LOC103637673 (beta-amylase 3, chloroplastic)
- LOC542472 (beta amylase 5)

Identifier: 3.2.3.3.1.2
Parent bin: Carbohydrate metabolism > starch metabolism > degradation > hydrolysis and phosphorolysis > amylase activities
